Pathway: One carbon pool by folate - Bacillus haimaensis
KEGG pathway bham00670
Organism: Bacillus haimaensis (Prokaryotes > Bacteria > Bacilli > Bacillus)
Derived from the reference map by orthology, which does not show that the pathway is active here.
Only part of this genome's gene assignments is listed here.
Class: Metabolism > Metabolism of cofactors and vitamins

C1-unit interconversion, prokaryotes (module M00140, partly present)
1) Tetrahydrofolate <=> 5,10-Methylenetetrahydrofolate. 5,10-Methylenetetrahydrofolate + Glycine + H2O <=> Tetrahydrofolate + L-Serine (R00945, EC 2.1.2.1). Catalysed by glycine hydroxymethyltransferase: glyA (ABN702_21520).
2) 5,10-Methylenetetrahydrofolate <=> 5,10-Methenyltetrahydrofolate. 5,10-Methylenetetrahydrofolate + NADP+ <=> 5,10-Methenyltetrahydrofolate + NADPH (R01220, EC 1.5.1.5). Catalysed by methylenetetrahydrofolate dehydrogenase (NADP+) / methenyltetrahydrofolate cyclohydrolase: folD (ABN702_05120).
3) 5,10-Methenyltetrahydrofolate <=> 10-Formyltetrahydrofolate. 5,10-Methenyltetrahydrofolate + H2O <=> 10-Formyltetrahydrofolate + H+ (R01655, EC 3.5.4.9). Catalysed by methylenetetrahydrofolate dehydrogenase (NADP+) / methenyltetrahydrofolate cyclohydrolase: folD.
4) 10-Formyltetrahydrofolate <=> Tetrahydrofolate. Reaction R00943.

Further reactions
- L-Methionine => S-Adenosyl-L-methionine. Orthophosphate + Diphosphate + S-Adenosyl-L-methionine <=> ATP + L-Methionine + H2O (R00177, EC 2.5.1.6). Catalysed by S-adenosylmethionine synthetase: metK (ABN702_02365).
- 5-Methyltetrahydrofolate <=> Tetrahydrofolate. 5-Methyltetrahydrofolate + L-Homocysteine <=> Tetrahydrofolate + L-Methionine (R00946, EC 2.1.1.13). Catalysed by 5-methyltetrahydrofolate--homocysteine methyltransferase: metH (ABN702_19035).
- Tetrahydrofolate <=> 5,10-Methylenetetrahydrofolate. [Protein]-S8-aminomethyldihydrolipoyllysine + Tetrahydrofolate <=> Dihydrolipoylprotein + 5,10-Methylenetetrahydrofolate + Ammonia (R04125, EC 2.1.2.10). Catalysed by glycine cleavage system T protein (aminomethyltransferase): gcvT (ABN702_04955).
- 5,10-Methenyltetrahydrofolate => Folinic acid. Folinic acid <=> 5,10-Methenyltetrahydrofolate + H2O (R02300, EC 2.1.2.10). Catalysed by glycine cleavage system T protein (aminomethyltransferase): gcvT.
- 5,10-Methenyltetrahydrofolate => Tetrahydrofolate. 5'-Phosphoribosylglycinamide + 5,10-Methenyltetrahydrofolate + H2O <=> 5'-Phosphoribosyl-N-formylglycinamide + Tetrahydrofolate (R04326, EC 2.1.2.2). Catalysed by phosphoribosylglycinamide formyltransferase 1: purN (ABN702_18390).
- 10-Formyltetrahydrofolate <=> Tetrahydrofolate. 10-Formyltetrahydrofolate + 5'-Phosphoribosylglycinamide <=> Tetrahydrofolate + 5'-Phosphoribosyl-N-formylglycinamide (R04325, EC 2.1.2.2). Catalysed by phosphoribosylglycinamide formyltransferase 1: purN.
- 10-Formyltetrahydrofolate <=> Tetrahydrofolate. 10-Formyltetrahydrofolate + 1-(5'-Phosphoribosyl)-5-amino-4-imidazolecarboxamide <=> Tetrahydrofolate + 1-(5'-Phosphoribosyl)-5-formamido-4-imidazolecarboxamide (R04560, EC 2.1.2.3). Catalysed by phosphoribosylaminoimidazolecarboxamide formyltransferase / IMP cyclohydrolase: purH (ABN702_18385).

Other genes on the map
- gcvPA (ABN702_04960): glycine cleavage system P protein (glycine dehydrogenase) subunit 1 [K00282; EC 1.4.4.2]
- gcvH (ABN702_01195): glycine cleavage system H protein [K02437]
